Fatty acid elongation in Aliivibrio sp.
Subsystem of Aliivibrio_sp__A23_bc67__testmultiplegenomes_RAST_fbamodel_SEED_model (TheMEMOLab/SalmonMicrobialGenomeAtlas_SMGA), a genome-scale metabolic model of Aliivibrio sp.. It holds 14 reactions and 6 genes.
The model file names no subsystems; reactions are grouped by the subsystem or pathway that their identifiers have in BiGG, VMH, KEGG or MetaCyc, so a group may be only a fragment of its pathway.

- (S)-3-Hydroxyhexadecanoyl-CoA <-> H2O + (2E)-Hexadecenoyl-CoA in the cytosol_0. (S)-3-Hydroxyhexadecanoyl-CoA hydro-lyase (EC 4.2.1.17, 4.2.1.74), encoded by Aliivibrio_sp._A23_bc67__testmultiplegenomes.RAST.CDS.223 or Aliivibrio_sp._A23_bc67__testmultiplegenomes.RAST.CDS.3857 or Aliivibrio_sp._A23_bc67__testmultiplegenomes.RAST.CDS.981.
- NAD + (S)-Hydroxyhexanoyl-CoA <-> NADH + H+ + 3-Oxohexanoyl-CoA in the cytosol_0. (S)-Hydroxyhexanoyl-CoA:NAD+ oxidoreductase (EC 1.1.1.211, 1.1.1.35), encoded by Aliivibrio_sp._A23_bc67__testmultiplegenomes.RAST.CDS.223 or Aliivibrio_sp._A23_bc67__testmultiplegenomes.RAST.CDS.981.
- Acetyl-CoA + Butyryl-CoA <-> CoA + 3-Oxohexanoyl-CoA in the cytosol_0. butanoyl CoA acetyl CoA C butanoyltransferase (EC 2.3.1.16, 2.3.1.9), encoded by Aliivibrio_sp._A23_bc67__testmultiplegenomes.RAST.CDS.224 or Aliivibrio_sp._A23_bc67__testmultiplegenomes.RAST.CDS.980.
- (S)-Hydroxyhexanoyl-CoA <-> H2O + (2E)-Hexenoyl-CoA in the cytosol_0. (S)-Hydroxyhexanoyl-CoA hydro-lyase (EC 4.2.1.-, 4.2.1.17, 4.2.1.74), encoded by Aliivibrio_sp._A23_bc67__testmultiplegenomes.RAST.CDS.981 or Aliivibrio_sp._A23_bc67__testmultiplegenomes.RAST.CDS.3857 or Aliivibrio_sp._A23_bc67__testmultiplegenomes.RAST.CDS.223.
- Acetyl-CoA + Hexanoyl-CoA <-> CoA + 3-Oxooctanoyl-CoA in the cytosol_0. Hexanoyl-CoA:acetyl-CoA C-acyltransferase (EC 2.3.1.16), encoded by Aliivibrio_sp._A23_bc67__testmultiplegenomes.RAST.CDS.224 or Aliivibrio_sp._A23_bc67__testmultiplegenomes.RAST.CDS.980.
- (S)-Hydroxydecanoyl-CoA <-> H2O + (2E)-Decenoyl-CoA in the cytosol_0. (S)-Hydroxydecanoyl-CoA hydro-lyase (EC 4.2.1.17, 4.2.1.74), encoded by Aliivibrio_sp._A23_bc67__testmultiplegenomes.RAST.CDS.223 or Aliivibrio_sp._A23_bc67__testmultiplegenomes.RAST.CDS.981 or Aliivibrio_sp._A23_bc67__testmultiplegenomes.RAST.CDS.3857.
- (S)-3-Hydroxydodecanoyl-CoA <-> H2O + (2E)-Dodecenoyl-CoA in the cytosol_0. (S)-3-Hydroxydodecanoyl-CoA hydro-lyase (EC 4.2.1.17, 4.2.1.74), encoded by Aliivibrio_sp._A23_bc67__testmultiplegenomes.RAST.CDS.3857 or Aliivibrio_sp._A23_bc67__testmultiplegenomes.RAST.CDS.981 or Aliivibrio_sp._A23_bc67__testmultiplegenomes.RAST.CDS.223.
- Acetyl-CoA + Octanoyl-CoA <-> CoA + 3-Oxodecanoyl-CoA in the cytosol_0. Octanoyl-CoA:acetyl-CoA C-acyltransferase (EC 2.3.1.16), encoded by (Aliivibrio_sp._A23_bc67__testmultiplegenomes.RAST.CDS.980 or Aliivibrio_sp._A23_bc67__testmultiplegenomes.RAST.CDS.224) or (Aliivibrio_sp._A23_bc67__testmultiplegenomes.RAST.CDS.224 or Aliivibrio_sp._A23_bc67__testmultiplegenomes.RAST.CDS.980).
- Acetyl-CoA + Myristoyl-CoA <-> CoA + 3-Oxopalmitoyl-CoA in the cytosol_0. myristoyl-CoA:acetylCoA C-myristoyltransferase (EC 2.3.1.155, 2.3.1.16), encoded by Aliivibrio_sp._A23_bc67__testmultiplegenomes.RAST.CDS.224 or Aliivibrio_sp._A23_bc67__testmultiplegenomes.RAST.CDS.980.
- (S)-Hydroxyoctanoyl-CoA <-> H2O + (2E)-Octenoyl-CoA in the cytosol_0. (S)-Hydroxyoctanoyl-CoA hydro-lyase (EC 4.2.1.17, 4.2.1.74), encoded by Aliivibrio_sp._A23_bc67__testmultiplegenomes.RAST.CDS.223 or Aliivibrio_sp._A23_bc67__testmultiplegenomes.RAST.CDS.981 or Aliivibrio_sp._A23_bc67__testmultiplegenomes.RAST.CDS.3857.
- Acetyl-CoA + Decanoyl-CoA <-> CoA + 3-Oxododecanoyl-CoA in the cytosol_0. Decanoyl-CoA:acetyl-CoA C-acyltransferase (EC 2.3.1.16), encoded by (Aliivibrio_sp._A23_bc67__testmultiplegenomes.RAST.CDS.224 or Aliivibrio_sp._A23_bc67__testmultiplegenomes.RAST.CDS.980) or (Aliivibrio_sp._A23_bc67__testmultiplegenomes.RAST.CDS.980 or Aliivibrio_sp._A23_bc67__testmultiplegenomes.RAST.CDS.224).
- H2O + Palmitoyl-CoA -> CoA + H+ + Palmitate in the cytosol_0. Palmitoyl-CoA hydrolase (EC 3.1.2.2, 3.1.2.22), encoded by Aliivibrio_sp._A23_bc67__testmultiplegenomes.RAST.CDS.1277.
- (S)-3-Hydroxytetradecanoyl-CoA <-> H2O + (2E)-Tetradecenoyl-CoA in the cytosol_0. (S)-3-Hydroxytetradecanoyl-CoA hydro-lyase (EC 4.2.1.17, 4.2.1.74), encoded by Aliivibrio_sp._A23_bc67__testmultiplegenomes.RAST.CDS.3857 or Aliivibrio_sp._A23_bc67__testmultiplegenomes.RAST.CDS.981 or Aliivibrio_sp._A23_bc67__testmultiplegenomes.RAST.CDS.223.
- Acetyl-CoA + Lauroyl-CoA <-> CoA + 3-Oxotetradecanoyl-CoA in the cytosol_0. Lauroyl-CoA:acetyl-CoA C-acyltransferase (EC 2.3.1.16), encoded by (Aliivibrio_sp._A23_bc67__testmultiplegenomes.RAST.CDS.980 or Aliivibrio_sp._A23_bc67__testmultiplegenomes.RAST.CDS.224) or (Aliivibrio_sp._A23_bc67__testmultiplegenomes.RAST.CDS.980 or Aliivibrio_sp._A23_bc67__testmultiplegenomes.RAST.CDS.224).